A KEGG organism pathway
Organism: Actinosynnema pretiosum (Prokaryotes > Bacteria > Actinomycetota > Actinosynnema)
Projected from a reference pathway through KEGG orthologs, so not all of it need apply to this organism.

Reactions
- 3-Oxo-OPC8-CoA => OPC6-CoA. OPC6-CoA + Acetyl-CoA <=> CoA + 3-Oxo-OPC8-CoA (R07891, EC 2.3.1.16). Catalysed by acetyl-CoA acyltransferase: CNX65_07670.
- 3-Oxo-OPC6-CoA => OPC4-CoA. OPC4-CoA + Acetyl-CoA <=> CoA + 3-Oxo-OPC6-CoA (R07895, EC 2.3.1.16). Catalysed by acetyl-CoA acyltransferase: CNX65_07670.
- 3-Oxo-OPC4-CoA => (+)-7-Isojasmonic acid CoA. (+)-7-Isojasmonic acid CoA + Acetyl-CoA <=> CoA + 3-Oxo-OPC4-CoA (R07899, EC 2.3.1.16). Catalysed by acetyl-CoA acyltransferase: CNX65_07670.

Name of this pathway: alpha-Linolenic acid metabolism - Actinosynnema pretiosum
KEGG pathway apre00592
Class: Metabolism > Lipid metabolism
